MapMan bin: Protein biosynthesis > mRNA quality control > NGD No-Go Decay > Ribosome-associated Quality Control (RQC) complex > component RQC2
Species: Citrus clementina
Database: MapMan bin assignment (PLAZA 5.0)
Identifier: 17.3.3.2.3
Parent bin: Protein biosynthesis > mRNA quality control > NGD No-Go Decay > Ribosome-associated Quality Control (RQC) complex

Genes assigned to this bin (1):
- LOC18031395 (nuclear export mediator factor NEMF)
